Organism: Flavobacterium petrolei. Proteins placed by automatic annotation (unreviewed entries).

Sub-pathway: IMP from hypoxanthine
Step 1 of 1: hypoxanthine phosphoribosyltransferase (EC 2.4.2.8). Genes: hpt (DR871_014915, A0A482TTD0)
  IMP + diphosphate = hypoxanthine + 5-phospho-alpha-D-ribose 1-diphosphate [RHEA:17973]
  GMP + diphosphate = guanine + 5-phospho-alpha-D-ribose 1-diphosphate [RHEA:25424]

Pathway: IMP biosynthesis via salvage pathway (purine metabolism) in Flavobacterium petrolei.
